Lipoprotein biosynthesis (N-acyl transfer) in Streptomyces actuosus

Class: Protein modification. Proteins placed by automatic annotation (unreviewed entries).

Member: apolipoprotein N-acyltransferase (EC 2.3.1.269). Genes: lnt (DMT42_03945, A0A2U9NW80), lnt (DMT42_05605, A0A2U9NXS6)
  N-terminal S-1,2-diacyl-sn-glyceryl-L-cysteinyl-[lipoprotein] + a glycerophospholipid = N-acyl-S-1,2-diacyl-sn-glyceryl-L-cysteinyl-[lipoprotein] + a 2-acyl-sn-glycero-3-phospholipid + H(+) [RHEA:48228]
